# Hormone signaling - Kwoniella newhampshirensis
KEGG pathway kne04081
Organism: Kwoniella newhampshirensis (Eukaryotes > Fungi > Basidiomycetes > Tremellomycetes)
The steps and any description are KEGG's general ones. This genome's genes are matched to them by orthology.
Class: Environmental Information Processing > Signaling molecules and interaction

[Interactions and regulation (reference wiring, genes placed by orthology)]
  3',5'-Cyclic AMP activates IAR55_001783/IAR55_003782.
  IAR55_002889 activates IAR55_003447.

[Genes]
  IAR55_001783 (92179042): protein kinase A [K04345; EC 2.7.11.11]
  IAR55_003782 (92181040): protein kinase A [K04345; EC 2.7.11.11]
  IAR55_003447 (92180705): Ras homolog gene family, member A [K04513]
  IAR55_002889 (92180147): guanine nucleotide-binding protein G(I)/G(S)/G(T) subunit beta-1 [K04536]
  IAR55_001648 (92178907): guanine nucleotide-binding protein G(i) subunit alpha [K04630]
  IAR55_001976 (92179235): guanine nucleotide-binding protein G(i) subunit alpha [K04630]
  IAR55_002538 (92179796): adiponectin receptor [K07297]
  IAR55_002560 (92179818): adiponectin receptor [K07297]
  IAR55_000214 (92177474): MFS transporter, MCT family, solute carrier family 16 (monocarboxylic acid transporters), member 10 [K08187]
